A KEGG organism pathway
Organism: Pseudomonas azotoformans (Prokaryotes > Bacteria > other Gammaproteobacteria > Pseudomonas)
The steps and any description are KEGG's general ones. This genome's genes are matched to them by orthology.

Reaction sequence 1 (genes listed for only part of it)
1. Acetyl-CoA => Pyruvate. Reaction R01196 or R10866. No gene is listed for this step.
2. Pyruvate => Phosphoenolpyruvate. ATP + Pyruvate + H2O <=> AMP + Phosphoenolpyruvate + Orthophosphate (R00199, EC 2.7.9.2). Catalysed by pyruvate, water dikinase: AYR47_29885.
3. Phosphoenolpyruvate => Oxaloacetate. Orthophosphate + Oxaloacetate <=> H2O + Phosphoenolpyruvate + CO2 (R00345, EC 4.1.1.31). Catalysed by phosphoenolpyruvate carboxylase: AYR47_13405.
Alternative to steps 2-3: Pyruvate => Oxaloacetate. ATP + Pyruvate + HCO3- <=> ADP + Orthophosphate + Oxaloacetate (R00344, EC 6.4.1.1). Catalysed by pyruvate carboxylase subunit A: AYR47_06520; pyruvate carboxylase subunit B: AYR47_06515.
4. Oxaloacetate => (S)-Malate. Reaction R00342. No gene is listed for this step.
5. (S)-Malate <=> Fumarate. (S)-Malate <=> Fumarate + H2O (R01082, EC 4.2.1.2). Catalysed by fumarate hydratase, class I: AYR47_00675; fumarate hydratase, class II: aspA (AYR47_11680), fumC (AYR47_19150), AYR47_28285.
6. Fumarate <=> Succinate. Quinone + Succinate <=> Hydroquinone + Fumarate (R02164, EC 1.3.5.1). Catalysed by succinate dehydrogenase flavoprotein subunit: sdhA (AYR47_16245); succinate dehydrogenase iron-sulfur subunit: sdhB (AYR47_16250); succinate dehydrogenase cytochrome b subunit: AYR47_16235; succinate dehydrogenase membrane anchor subunit: AYR47_16240.
7. Succinate => Succinyl-CoA. ATP + Succinate + CoA <=> ADP + Orthophosphate + Succinyl-CoA (R00405, EC 6.2.1.5). Catalysed by succinyl-CoA synthetase alpha subunit: AYR47_16275; succinyl-CoA synthetase beta subunit: sucC (AYR47_16270).
8. Succinyl-CoA => 2-Oxoglutarate. Reaction R01197. No gene is listed for this step.
9. 2-Oxoglutarate => Isocitrate. Isocitrate + NADP+ <=> 2-Oxoglutarate + CO2 + NADPH + H+ (R00267, EC 1.1.1.42). Catalysed by isocitrate dehydrogenase: AYR47_25565, AYR47_25570.
10. Isocitrate => cis-Aconitate. Isocitrate <=> cis-Aconitate + H2O (R01900, EC 4.2.1.3). Catalysed by aconitate hydratase: AYR47_14975, AYR47_19940.
11. cis-Aconitate => Citrate. Citrate <=> cis-Aconitate + H2O (R01325, EC 4.2.1.3). Catalysed by aconitate hydratase: AYR47_14975, AYR47_19940.
12. Citrate => (3S)-Citryl-CoA. Reaction R01322. No gene is listed for this step.
13. (3S)-Citryl-CoA => Oxaloacetate + Acetyl-CoA. Reaction R00354. No gene is listed for this step.

Further reactions
Acetyl-CoA => Malonyl-CoA. ATP + Acetyl-CoA + HCO3- <=> ADP + Orthophosphate + Malonyl-CoA (R00742, EC 6.4.1.2). Catalysed by acetyl-CoA carboxylase, biotin carboxylase subunit: AYR47_10270; acetyl-CoA carboxylase carboxyl transferase subunit alpha: AYR47_13635; acetyl-CoA carboxylase carboxyl transferase subunit beta: AYR47_27490; acetyl-CoA carboxylase biotin carboxyl carrier protein: AYR47_10275.
(S)-Methylmalonyl-CoA => (R)-Methylmalonyl-CoA. (R)-Methylmalonyl-CoA <=> (S)-Methylmalonyl-CoA (R02765, EC 5.1.99.1). Catalysed by methylmalonyl-CoA/ethylmalonyl-CoA epimerase: AYR47_27875.
Acetoacetyl-CoA => Acetyl-CoA. 2 Acetyl-CoA <=> CoA + Acetoacetyl-CoA (R00238, EC 2.3.1.9). Catalysed by acetyl-CoA C-acetyltransferase: AYR47_03370, AYR47_10455, AYR47_17715, AYR47_22515, AYR47_24085, AYR47_30110.
10-Formyltetrahydrofolate => 5,10-Methenyltetrahydrofolate. 5,10-Methenyltetrahydrofolate + H2O <=> 10-Formyltetrahydrofolate + H+ (R01655, EC 3.5.4.9). Catalysed by methylenetetrahydrofolate dehydrogenase (NADP+) / methenyltetrahydrofolate cyclohydrolase: AYR47_26515.
5,10-Methenyltetrahydrofolate => 5,10-Methylenetetrahydrofolate. 5,10-Methylenetetrahydrofolate + NADP+ <=> 5,10-Methenyltetrahydrofolate + NADPH (R01220, EC 1.5.1.5). Catalysed by methylenetetrahydrofolate dehydrogenase (NADP+) / methenyltetrahydrofolate cyclohydrolase: AYR47_26515.
5,10-Methylenetetrahydrofolate => 5-Methyltetrahydrofolate. 5-Methyltetrahydrofolate + NAD+ <=> 5,10-Methylenetetrahydrofolate + NADH + H+ (R07168, EC 1.5.1.54). Catalysed by methylenetetrahydrofolate reductase (NADH): AYR47_04775.
Acetyl-CoA <=> Acetyl phosphate. Acetyl-CoA + Orthophosphate <=> CoA + Acetyl phosphate (R00230, EC 2.3.1.8). Catalysed by phosphate acetyltransferase: AYR47_11095.
Acetate => Acetyl-CoA. ATP + Acetate + CoA <=> AMP + Diphosphate + Acetyl-CoA (R00235, EC 6.2.1.1). Catalysed by acetyl-CoA synthetase: AYR47_02115, AYR47_18355, AYR47_30625.

This pathway is Carbon fixation pathways in prokaryotes - Pseudomonas azotoformans.
KEGG pathway pazo00720
Class: Metabolism > Energy metabolism
